Organism: Haloferax elongans ATCC BAA-1513. Proteins placed by automatic annotation (unreviewed entries).

Sub-pathway: (S)-tetrahydrodipicolinate from L-aspartate
Step 1 of 4: aspartate kinase (EC 2.7.2.4). Genes: C453_02262 (M0HVI8)
  L-aspartate + ATP = 4-phospho-L-aspartate + ADP [RHEA:23776]
Step 3 of 4: 4-hydroxy-tetrahydrodipicolinate synthase (EC 4.3.3.7). Genes: dapA (C453_07828, M0HPR5)
  L-aspartate 4-semialdehyde + pyruvate = (2S,4S)-4-hydroxy-2,3,4,5-tetrahydrodipicolinate + H2O + H(+) [RHEA:34171]
Step 4 of 4: 4-hydroxy-tetrahydrodipicolinate reductase (EC 1.17.1.8). Genes: dapB (C453_07823, M0HMI5)
  (S)-2,3,4,5-tetrahydrodipicolinate + NADP(+) + H2O = (2S,4S)-4-hydroxy-2,3,4,5-tetrahydrodipicolinate + NADPH + H(+) [RHEA:35331]
  (S)-2,3,4,5-tetrahydrodipicolinate + NAD(+) + H2O = (2S,4S)-4-hydroxy-2,3,4,5-tetrahydrodipicolinate + NADH + H(+) [RHEA:35323]

Sub-pathway: DL-2,6-diaminopimelate from LL-2,6-diaminopimelate
Step 1 of 1: diaminopimelate epimerase (EC 5.1.1.7). Genes: dapF (C453_07803, M0HRF9)
  (2S,6S)-2,6-diaminopimelate = meso-2,6-diaminopimelate [RHEA:15393]

Pathway: L-lysine biosynthesis via DAP pathway (amino-acid biosynthesis) in Haloferax elongans ATCC BAA-1513.
